Escherichia albertii RM15113

Carbohydrate-active enzymes of this genome, by CAZy family (locus or protein name [GenBank protein]).
Taxonomy ID: 208962
Lineage: cellular organisms; Bacteria; Pseudomonadati; Pseudomonadota; Gammaproteobacteria; Enterobacterales; Enterobacteriaceae; Escherichia
Glycoside Hydrolases (GH) in 35 proteins; GlycosylTransferases (GT) in 34 proteins; Carbohydrate Esterases (CE) in 4 proteins; Carbohydrate-Binding Modules (CBM) in 7 proteins

GH1 (1): FYK27_15035 [QSZ98847.1]
GH2 (1): FYK27_01470 [QSZ96589.1]
GH3 (2): FYK27_11145 (BglX) [QSZ98179.1]; FYK27_05710 (NagZ) [QSZ97285.1]
GH4 (2): FYK27_08795 [QSZ97795.1]; FYK27_19250 [QSZ99582.1]
GH8 (1): FYK27_18425 (BcsZ) [QTA00422.1]
GH13 (1): FYK27_07630 (AmyA) [QSZ97590.1]
GH23 (5): FYK27_23345 (SltY) [QTA00248.1]; FYK27_23810 [QTA00531.1]; FYK27_06025 (EmtA) [QSZ97341.1]; FYK27_15425 (MltC) [QTA00400.1]; FYK27_13020 (MltF) [QSZ98505.1]
GH23+CBM50+CBM50 (1): FYK27_01075 (MltD) [QSZ96525.1]
GH24 (6): FYK27_13560 [QSZ98595.1]; FYK27_07280 [QSZ97530.1]; FYK27_23915 [QTA00547.1]; FYK27_06565 [QSZ97426.1]; FYK27_04960 [QSZ97162.1]; FYK27_10670 [QSZ98104.1]
GH37 (2): FYK27_06075 [QSZ97349.1]; FYK27_18370 (TreF) [QSZ99430.1]
GH77 (1): FYK27_17720 (MalQ) [QSZ99320.1]
GH102 (1): FYK27_14540 (MltA) [QSZ98767.1]
GH103 (1): FYK27_13960 (MltB) [QSZ98658.1]
GH104 (2): FYK27_20465 [QSZ99782.1]; FYK27_07985 [QSZ97650.1]
GH186 (2): FYK27_05440 (MdoG) [QTA00311.1]; FYK27_09980 [QSZ97990.1]
GHnc (3): FYK27_14725 [QSZ98794.1]; FYK27_18605 [QSZ99471.1]; FYK27_05660 (YceG) [QSZ97277.1]
GT2 (4): FYK27_11720 (ArnC) [QSZ98279.1]; FYK27_18435 (BcsA) [QSZ99441.1]; FYK27_18810 (WaaH) [QSZ99506.1]; FYK27_06820 [QSZ97466.1]
GT4 (3): FYK27_24905 [QTA00701.1]; FYK27_18885 (RfaG) [QSZ99519.1]; FYK27_18845 [QSZ99512.1]
GT5 (1): FYK27_17805 (GlgA) [QSZ99335.1]
GT8 (3): FYK27_18865 (WaaO) [QSZ99516.1]; FYK27_18860 (RfaJ) [QSZ99515.1]; FYK27_18875 [QSZ99517.1]
GT9 (4): FYK27_18830 (RfaF) [QSZ99510.1]; FYK27_18835 (RfaC) [QSZ99511.1]; FYK27_18890 (RfaQ) [QSZ99520.1]; FYK27_06390 [QSZ97399.1]
GT19 (1): FYK27_00935 (LpxB) [QSZ96504.1]
GT26 (1): FYK27_19805 (RffM) [QSZ99672.1]
GT28 (1): FYK27_00450 (MurG) [QSZ96423.1]
GT30 (1): FYK27_18895 [QSZ99521.1]
GT35 (1): FYK27_17800 [QSZ99334.1]
GT44 (1): FYK27_24865 [QTA00696.1]
GT51 (4): FYK27_16830 (MtgA) [QSZ99158.1]; FYK27_00755 (MrcB) [QSZ96470.1]; FYK27_12840 (PbpC) [QSZ98472.1]; FYK27_17615 (MrcA) [QSZ99299.1]
GT56 (1): FYK27_19795 (RffT) [QSZ99670.1]
GT73 (1): FYK27_18850 (WaaZ) [QSZ99513.1]
GT83 (1): FYK27_11735 (ArnT) [QSZ98282.1]
GT100 (1): FYK27_06795 [QSZ97461.1]
GT119 (2): FYK27_00445 (FtsW) [QSZ96422.1]; FYK27_02965 (MrdB) [QSZ96844.1]
GT120 (1): FYK27_19800 (WzyE) [QSZ99671.1]
GTnc (2): FYK27_06810 [QSZ97464.1]; FYK27_02605 (NrfB) [QSZ96785.1]
CE8 (1): FYK27_03755 [QSZ96960.1]
CE9 (2): FYK27_03170 (NagA) [QSZ96874.1]; FYK27_16460 (NagA) [QSZ99092.1]
CE11 (1): FYK27_00480 (LpxC) [QSZ96429.1]
CBM34+GH13 (1): FYK27_01650 (MalZ) [QSZ96622.1]
CBM48+GH13 (2): FYK27_17815 (GlgX) [QSZ99337.1]; FYK27_17820 (GlgB) [QSZ99338.1]
CBM50 (3): FYK27_08190 (MepM) [QSZ97686.1]; FYK27_14850 [QSZ98815.1]; FYK27_14185 (NlpD) [QSZ98703.1]